Propanoate degradation in Legionella norrlandica

Class: Organic acid metabolism. Proteins placed by automatic annotation (unreviewed entries).

Member: aconitate hydratase (EC 4.2.1.3); 2-methylcitrate dehydratase (EC 4.2.1.79). Genes: prpD (EP47_12300, A0A0A2T8Q4)
  citrate = D-threo-isocitrate [RHEA:10336]
  (2S,3S)-2-methylcitrate = 2-methyl-cis-aconitate + H2O [RHEA:17725]
Member: methylisocitrate lyase (EC 4.1.3.30). Genes: prpB (EP47_14490, A0A0A2SRX3)
  (2S,3R)-3-hydroxybutane-1,2,3-tricarboxylate = pyruvate + succinate [RHEA:16809]
